Glycerophospholipid metabolism in Amylolactobacillus amylophilus DSM 20533 = JCM 1125

Class: Membrane lipid metabolism. Proteins placed by automatic annotation (unreviewed entries).

Member: glycerol-3-phosphate dehydrogenase [NAD(P)(+)] (EC 1.1.1.94); glycerol-3-phosphate dehydrogenase (NAD(+)) (EC 1.1.1.8). Genes: gpsA (FD40_GL000362, A0A0R1YRF6), gpsA (LA20533_06700, A0A1L6XDA8)
  sn-glycerol 3-phosphate + NAD(+) = dihydroxyacetone phosphate + NADH + H(+) [RHEA:11092]
  sn-glycerol 3-phosphate + NADP(+) = dihydroxyacetone phosphate + NADPH + H(+) [RHEA:11096]
